CREG
Organism: Drosophila melanogaster

Receptors in cell-cell communication lists:
1. Nrx-IV (Neurexin-4): listed by FlyPhoneDB2; other; low rank; prediction
2. gol (E3 ubiquitin-protein ligase goliath): listed by FlyPhoneDB2; other; low rank; prediction